Organism: Oryza sativa Kitaake
Source: MapMan bin assignment (PLAZA 5.0)

Genes assigned to this bin (1):
- OsKitaake05g034900

MapMan bin: Cytoskeleton organisation > actin and tubulin folding > CCT chaperonin folding complex > subunit zeta (CCT6)
Identifier: 20.3.1.6
Parent bin: Cytoskeleton organisation > actin and tubulin folding > CCT chaperonin folding complex
